Non-homologous end-joining - Antarcticibacterium arcticum
KEGG pathway anp03450
Organism: Antarcticibacterium arcticum (Prokaryotes > Bacteria > Bacteroidota > Antarcticibacterium)
Genes are placed on KEGG's reference pathway by orthology. The organism may not use every step.
Class: Genetic Information Processing > Replication and repair

Genes
- FK178_09480: Ku protein [K10979]
- ligD (FK178_09475): DNA ligase D [K01971; EC 6.5.1.1]
